Mismatch repair - Chryseobacterium shandongense
KEGG pathway csha03430
Organism: Chryseobacterium shandongense (Prokaryotes > Bacteria > Bacteroidota > Chryseobacterium)
Projected from a reference pathway through KEGG orthologs, so not all of it need apply to this organism.
Class: Genetic Information Processing > Replication and repair

[Genes]
* mutS (EG350_00485): DNA mismatch repair protein MutS [K03555]
* EG350_14305: DNA mismatch repair protein MutS [K07456]
* mutL (EG350_00040): DNA mismatch repair endonuclease MutL [K03572]
* EG350_03360: ATP-dependent helicase [K03657; EC 5.6.2.4]
* EG350_05295: ATP-dependent DNA helicase [K03657; EC 5.6.2.4]
* EG350_17230: ATP-dependent helicase [K03657; EC 5.6.2.4]
* recJ (EG350_17970): single-stranded-DNA-specific exonuclease RecJ [K07462; EC 3.1.-.-]
* EG350_03610: single-stranded DNA-binding protein [K03111]
* EG350_04445: single-stranded DNA-binding protein [K03111]
* ssb (EG350_06750): single-stranded DNA-binding protein [K03111]
* ssb (EG350_09220): single-stranded DNA-binding protein [K03111]
* EG350_16380: single-stranded DNA-binding protein [K03111]
* EG350_13660: DNA polymerase III subunit alpha [K02337; EC 2.7.7.7]
* dnaN (EG350_08380): DNA polymerase III subunit beta [K02338; EC 2.7.7.7]
* dnaX (EG350_10775): DNA polymerase III subunit gamma/tau [K02343; EC 2.7.7.7]
* holA (EG350_12175): DNA polymerase III subunit delta [K02340; EC 2.7.7.7]
* EG350_06595: DNA polymerase III subunit delta' [K02341; EC 2.7.7.7]
* EG350_01325: exonuclease [K02342; EC 2.7.7.7]
* EG350_09330: DNA polymerase III subunit epsilon [K02342; EC 2.7.7.7]
* EG350_15560: 3'-5' exonuclease [K02342; EC 2.7.7.7]
* EG350_19300: 3'-5' exonuclease [K02342; EC 2.7.7.7]
* ligA (EG350_05630): NAD-dependent DNA ligase LigA [K01972; EC 6.5.1.2]
* EG350_02505: Dam family site-specific DNA-(adenine-N6)-methyltransferase [K06223; EC 2.1.1.72]
